Organism: Oropetium thomaeum
Source: MapMan bin assignment (PLAZA 5.0)

Biosynthesis (25):
Ot_Chr4_g08306, Ot_Chr4_gn35766, Ot_Chr1_gn31232, Ot_Chr1_g04308, Ot_Chr6_g01443, Ot_Chr2_g10956, Ot_Chr1_gn31194, Ot_Chr2_gn32475, Ot_Chr9_g13890, Ot_Chr4_gn35396, Ot_Chr1_g11336, Ot_Chr4_g01056, Ot_Chr2_g17156, Ot_Chr1_gn31230, Ot_Chr1_gn31231, Ot_Chr5_g05173, Ot_Chr6_g01441, Ot_Chr7_g22478, Ot_Chr2_g17157, Ot_Chr2_g05679, Ot_Chr2_g05838, Ot_Chr2_g17158, Ot_Chr5_g03523, Ot_Chr2_g17160, Ot_Chr1_g04307

Modification and degradation (11):
Ot_Chr1_g21738, Ot_Chr3_g12953, Ot_Chr2_gn32493, Ot_Chr2_gn33103, Ot_Chr1_g22023, Ot_Chr1_gn30768, Ot_Chr7_g13325, Ot_Chr4_g21313, Ot_Chr3_g07017, Ot_Chr2_g06768, Ot_Chr2_gn32050

MapMan bin: Cell wall organisation > hemicellulose > xyloglucan
Identifier: 21.2.1
Parent bin: Cell wall organisation > hemicellulose
Child terms with annotated genes: Cell wall organisation > hemicellulose > xyloglucan > biosynthesis (25); Cell wall organisation > hemicellulose > xyloglucan > modification and degradation (11)
